Pathway: Sulfoquinovose metabolism - Enterobacter roggenkampii DSM 16690
KEGG pathway ern00566
Organism: Enterobacter roggenkampii DSM 16690 (Prokaryotes > Bacteria > Enterobacteria > Enterobacter)
Genes are placed on KEGG's reference pathway by orthology. The organism may not use every step.

## Sulfoquinovose degradation, sulfoglycolytic Embden-Meyerhof pathway, beta-sulfoquinovose => (S)-DHPS (module M01049, complete in this genome)
1. 6-Sulfo-beta-D-quinovose <=> 6-Deoxy-6-sulfo-D-fructose (R10765, EC 5.3.1.31). Catalysed by sulfoquinovose isomerase: BFV67_21875.
2. 6-Deoxy-6-sulfo-D-fructose => 6-Deoxy-6-sulfo-D-fructose 1-phosphate. ATP + 6-Deoxy-6-sulfo-D-fructose <=> ADP + 6-Deoxy-6-sulfo-D-fructose 1-phosphate (R10970, EC 2.7.1.184). Catalysed by sulfofructose kinase: BFV67_21860.
3. 6-Deoxy-6-sulfo-D-fructose 1-phosphate => (2S)-3-Sulfolactaldehyde. 6-Deoxy-6-sulfo-D-fructose 1-phosphate <=> Glycerone phosphate + (2S)-3-Sulfolactaldehyde (R10760, EC 4.1.2.57). Catalysed by sulfofructosephosphate aldolase: BFV67_21870.
4. (2S)-3-Sulfolactaldehyde => (2S)-2,3-Dihydroxypropane-1-sulfonate. (2S)-2,3-Dihydroxypropane-1-sulfonate + NAD+ <=> (2S)-3-Sulfolactaldehyde + NADH + H+ (R10719, EC 1.1.1.373). Catalysed by 4-hydroxybutyrate dehydrogenase / sulfolactaldehyde 3-reductase: BFV67_21865.

## Further reactions
* (2R)-3-Sulfolactate <=> 3-Sulfopyruvate. (2R)-3-Sulfolactate + NAD+ <=> 3-Sulfopyruvate + NADH + H+ (R07136, EC 1.1.1.37). Catalysed by malate dehydrogenase: BFV67_19740.

## Other genes on the map
* BFV67_21880: alpha-glucosidase [K15922; EC 3.2.1.199]

## Modules complete in this genome
* Sulfoquinovose degradation, sulfoglycolytic Embden-Meyerhof pathway, beta-sulfoquinovose => (S)-DHPS (M01049)
